Nitrate reduction (assimilation) in Neptunomonas qingdaonensis

Class: Nitrogen metabolism. Proteins placed by automatic annotation (unreviewed entries).

Other members. Genes: SAMN05216175_104298 (A0A1I2Q8B5)
